5-phospho-alpha-D-ribose 1-diphosphate biosynthesis in Microbacterium lemovicicum

Class: Metabolic intermediate biosynthesis. Proteins placed by automatic annotation (unreviewed entries).

Sub-pathway: 5-phospho-alpha-D-ribose 1-diphosphate from D-ribose 5-phosphate (route I)
Step 1 of 1: ribose-phosphate diphosphokinase (EC 2.7.6.1). Genes: prs (CVS47_01982, A0A3S9WBA2)
  D-ribose 5-phosphate + ATP = 5-phospho-alpha-D-ribose 1-diphosphate + AMP + H(+) [RHEA:15609]
